Organism: Marchantia polymorpha
Source: MapMan bin assignment (MapMan store resource 538)

Genes assigned to this bin (1):
- mapoly0013s0204

MapMan bin: Protein biosynthesis > organelle machinery > plastidial ribosome biogenesis > large ribosomal subunit proteome > component bL17c
Identifier: 17.6.2.2.15
Parent bin: Protein biosynthesis > organelle machinery > plastidial ribosome biogenesis > large ribosomal subunit proteome
